MapMan bin: RNA processing > RNA surveillance > exosome complex > EXO9 core complex > component MTR3/RRP41L
Species: Ananas comosus
Database: MapMan bin assignment (PLAZA 5.0)
Identifier: 16.4.1.1.9
Parent bin: RNA processing > RNA surveillance > exosome complex > EXO9 core complex

Genes assigned to this bin (1):
- LOC109712736 (exosome complex component RRP41-like)
